Glyoxylate and dicarboxylate metabolism - Shewanella carassii
KEGG pathway scaa00630
Organism: Shewanella carassii (Prokaryotes > Bacteria > other Gammaproteobacteria > Shewanella)
Genes are placed on KEGG's reference pathway by orthology. The organism may not use every step.
Only part of this genome's gene assignments is listed here.
Class: Metabolism > Carbohydrate metabolism

Glyoxylate cycle (module M00012, complete in this genome)
Step 1: Acetyl-CoA + Oxaloacetate <=> Citrate. Citrate + CoA <=> Acetyl-CoA + H2O + Oxaloacetate (R00351, EC 2.3.3.1, 2.3.3.5). Catalysed by citrate synthase: gltA (TUM17387_15540); 2-methylcitrate synthase: prpC (TUM17387_03130).
Step 2: Citrate <=> cis-Aconitate. Citrate <=> cis-Aconitate + H2O (R01325, EC 4.2.1.3). Catalysed by aconitate hydratase 2 / 2-methylisocitrate dehydratase: acnB (TUM17387_03920).
Step 3: cis-Aconitate <=> Isocitrate. Isocitrate <=> cis-Aconitate + H2O (R01900, EC 4.2.1.3). Catalysed by aconitate hydratase 2 / 2-methylisocitrate dehydratase: acnB.
Step 4: Isocitrate => Glyoxylate. Isocitrate <=> Succinate + Glyoxylate (R00479, EC 4.1.3.1). Catalysed by isocitrate/methylisocitrate lyase: aceA (TUM17387_26330).
Step 5: Acetyl-CoA + Glyoxylate <=> (S)-Malate. (S)-Malate + CoA <=> Acetyl-CoA + H2O + Glyoxylate (R00472, EC 2.3.3.9). Catalysed by malate synthase: aceB (TUM17387_26340).
Step 6: (S)-Malate <=> Oxaloacetate. (S)-Malate + NAD+ <=> Oxaloacetate + NADH + H+ (R00342, EC 1.1.1.37). Catalysed by malate dehydrogenase: mdh (TUM17387_29800).

Photorespiration (module M00532, partly present)
Step 1: D-Ribulose 1,5-bisphosphate => 2-Phosphoglycolate + 3-Phospho-D-glycerate. Reaction R03140.
Step 2: 2-Phosphoglycolate => Glycolate. 2-Phosphoglycolate + H2O <=> Glycolate + Orthophosphate (R01334, EC 3.1.3.18). Catalysed by phosphoglycolate phosphatase: gph (TUM17387_02570), TUM17387_22340.
Step 3: Glycolate + Oxygen <=> Glyoxylate + Hydrogen peroxide. Reaction R00475.
Step 4: Hydrogen peroxide => Oxygen. 2 Hydrogen peroxide <=> Oxygen + 2 H2O (R00009, EC 1.11.1.6). Catalysed by catalase: TUM17387_06620, katB (TUM17387_08320).
Step 5: From the product of step 3: Glyoxylate + L-Glutamate => 2-Oxoglutarate + Glycine. Glycine + 2-Oxoglutarate <=> Glyoxylate + L-Glutamate (R00372, EC 2.6.1.44). Catalysed by alanine-glyoxylate transaminase / serine-glyoxylate transaminase / serine-pyruvate transaminase: agxT (TUM17387_35500).
- Alternative to step 5: Glyoxylate => Glycine. L-Alanine + Glyoxylate <=> Pyruvate + Glycine (R00369, EC 2.6.1.44). Catalysed by alanine-glyoxylate transaminase / serine-glyoxylate transaminase / serine-pyruvate transaminase: agxT.
Step 6: Glycine => L-Serine. 5,10-Methylenetetrahydrofolate + Glycine + H2O <=> Tetrahydrofolate + L-Serine (R00945, EC 2.1.2.1). Catalysed by glycine hydroxymethyltransferase: glyA (TUM17387_13000).
Step 7: L-Serine + Glyoxylate <=> Hydroxypyruvate + Glycine (R00588, EC 2.6.1.45). Catalysed by alanine-glyoxylate transaminase / serine-glyoxylate transaminase / serine-pyruvate transaminase: agxT.
Step 8: Hydroxypyruvate => D-Glycerate. D-Glycerate + NAD+ <=> Hydroxypyruvate + NADH + H+ (R01388, EC 1.1.1.29). Catalysed by glycerate dehydrogenase: hprA (TUM17387_09400).
Step 9: D-Glycerate => 3-Phospho-D-glycerate. Reaction R01514.
Step 10: From the product of step 7: Glycine => Ammonia. Glycine + Tetrahydrofolate + NAD+ <=> 5,10-Methylenetetrahydrofolate + Ammonia + CO2 + NADH + H+ (R01221, EC 1.4.1.27). Catalysed by glycine cleavage system P protein (glycine dehydrogenase): gcvP (TUM17387_08580); dihydrolipoyl dehydrogenase: lpdA (TUM17387_03870); glycine cleavage system T protein (aminomethyltransferase): gcvT (TUM17387_08560); glycine cleavage system H protein: gcvH (TUM17387_08570).

Further reactions
- Acetyl-CoA => Acetoacetyl-CoA. 2 Acetyl-CoA <=> CoA + Acetoacetyl-CoA (R00238, EC 2.3.1.9). Catalysed by acetyl-CoA C-acetyltransferase: ivdA (TUM17387_25900).
- Formate <=> CO2. Formate + NAD+ <=> H+ + CO2 + NADH (R00519, EC 1.17.1.9). Catalysed by formate dehydrogenase major subunit: TUM17387_07880, fdhA_1 (TUM17387_37760), fdhA_2 (TUM17387_37800); formate dehydrogenase iron-sulfur subunit: fdnH (TUM17387_33340), fdhB_1 (TUM17387_37750), fdhB_2 (TUM17387_37790); formate dehydrogenase subunit gamma: fdhC_1 (TUM17387_02830).
- Glycolate <=> Glyoxylate. Glycolate + NAD+ <=> Glyoxylate + NADH + H+ (R00717, EC 1.1.1.29). Catalysed by glycerate dehydrogenase: hprA.
- L-Glutamate => L-Glutamine. ATP + L-Glutamate + Ammonia <=> ADP + Orthophosphate + L-Glutamine (R00253, EC 6.3.1.2). Catalysed by glutamine synthetase: puuA (TUM17387_29330), glnA (TUM17387_36310).
- D-Glycerate => 2-Phospho-D-glycerate. D-Glycerate + ATP <=> 2-Phospho-D-glycerate + ADP (R08572, EC 2.7.1.165). Catalysed by glycerate 2-kinase: garK (TUM17387_25340).
- Acetate => Acetyl-CoA. ATP + Acetate + CoA <=> AMP + Diphosphate + Acetyl-CoA (R00235, EC 6.2.1.1). Catalysed by acetyl-CoA synthetase: acsA (TUM17387_23570).
- 4-Hydroxy-2-oxoglutarate <=> Pyruvate + Glyoxylate (R00470, EC 4.1.3.42). Catalysed by 2-dehydro-3-deoxyphosphogluconate aldolase / (4S)-4-hydroxy-2-oxoglutarate aldolase: eda (TUM17387_18730).
- N-Formylderivatives => Formate. 10-Formyltetrahydrofolate + H2O <=> Formate + Tetrahydrofolate (R00944, EC 3.5.1.10). Catalysed by formyltetrahydrofolate deformylase: purU (TUM17387_27560).

Modules complete in this genome
- Glyoxylate cycle (M00012)
- Glycine cleavage system (M00621)
